Organism: Salegentibacter salinarum. Proteins placed by automatic annotation (unreviewed entries).

Sub-pathway: IMP from 5-formamido-1-(5-phospho-D-ribosyl)imidazole-4-carboxamide
Step 1 of 1: IMP cyclohydrolase (EC 3.5.4.10); phosphoribosylaminoimidazolecarboxamide formyltransferase (EC 2.1.2.3). Genes: purH (APR41_17120, A0A2N0TW80)
  IMP + H2O = 5-formamido-1-(5-phospho-D-ribosyl)imidazole-4-carboxamide [RHEA:18445]
  (6R)-10-formyltetrahydrofolate + 5-amino-1-(5-phospho-beta-D-ribosyl)imidazole-4-carboxamide = 5-formamido-1-(5-phospho-D-ribosyl)imidazole-4-carboxamide + (6S)-5,6,7,8-tetrahydrofolate [RHEA:22192]

Sub-pathway: N(1)-(5-phospho-D-ribosyl)glycinamide from 5-phospho-alpha-D-ribose 1-diphosphate
Step 2 of 2: phosphoribosylamine--glycine ligase (EC 6.3.4.13). Genes: purD (APR41_00915, A0A2N0U3J4)
  5-phospho-beta-D-ribosylamine + glycine + ATP = N(1)-(5-phospho-beta-D-ribosyl)glycinamide + ADP + phosphate + H(+) [RHEA:17453]

Sub-pathway: N(2)-formyl-N(1)-(5-phospho-D-ribosyl)glycinamide from N(1)-(5-phospho-D-ribosyl)glycinamide (10-formyl THF route)
Step 1 of 1: phosphoribosylglycinamide formyltransferase 1 (EC 2.1.2.2). Genes: purN (APR41_00725, A0A2N0U3G9)
  N(1)-(5-phospho-beta-D-ribosyl)glycinamide + (6R)-10-formyltetrahydrofolate = N(2)-formyl-N(1)-(5-phospho-beta-D-ribosyl)glycinamide + (6S)-5,6,7,8-tetrahydrofolate + H(+) [RHEA:15053]

Sub-pathway: 5-amino-1-(5-phospho-D-ribosyl)imidazole from N(2)-formyl-N(1)-(5-phospho-D-ribosyl)glycinamide
Step 1 of 2: phosphoribosylformylglycinamidine synthase (EC 6.3.5.3). Genes: purL (APR41_13040, A0A2N0U1S2)
  N(2)-formyl-N(1)-(5-phospho-beta-D-ribosyl)glycinamide + L-glutamine + ATP + H2O = 2-formamido-N(1)-(5-O-phospho-beta-D-ribosyl)acetamidine + L-glutamate + ADP + phosphate + H(+) [RHEA:17129]
Step 2 of 2: phosphoribosylformylglycinamidine cyclo-ligase (EC 6.3.3.1). Genes: APR41_03145 (A0A2N0TXZ5)
  2-formamido-N(1)-(5-O-phospho-beta-D-ribosyl)acetamidine + ATP = 5-amino-1-(5-phospho-beta-D-ribosyl)imidazole + ADP + phosphate + H(+) [RHEA:23032]

Sub-pathway: 5-amino-1-(5-phospho-D-ribosyl)imidazole-4-carboxylate from 5-amino-1-(5-phospho-D-ribosyl)imidazole (N5-CAIR route)
Step 1 of 2: 5-(carboxyamino)imidazole ribonucleotide synthase (EC 6.3.4.18). Genes: purK (APR41_09050, A0A2N0TP26)
  5-amino-1-(5-phospho-beta-D-ribosyl)imidazole + hydrogencarbonate + ATP = 5-carboxyamino-1-(5-phospho-D-ribosyl)imidazole + ADP + phosphate + 2 H(+) [RHEA:19317]
Step 2 of 2: 5-(carboxyamino)imidazole ribonucleotide mutase (EC 5.4.99.18). Genes: purE (APR41_09045, A0A2N0TP07)
  5-carboxyamino-1-(5-phospho-D-ribosyl)imidazole + H(+) = 5-amino-1-(5-phospho-D-ribosyl)imidazole-4-carboxylate [RHEA:13193]

Sub-pathway: 5-amino-1-(5-phospho-D-ribosyl)imidazole-4-carboxamide from 5-amino-1-(5-phospho-D-ribosyl)imidazole-4-carboxylate
Step 1 of 2: phosphoribosylaminoimidazolesuccinocarboxamide synthase (EC 6.3.2.6). Genes: purC (APR41_03945, A0A2N0TU85)
  5-amino-1-(5-phospho-D-ribosyl)imidazole-4-carboxylate + L-aspartate + ATP = (2S)-2-[5-amino-1-(5-phospho-beta-D-ribosyl)imidazole-4-carboxamido]succinate + ADP + phosphate + 2 H(+) [RHEA:22628]
Step 2 of 2: adenylosuccinate lyase (EC 4.3.2.2). Genes: APR41_06005 (A0A2N0TQI3)
  (2S)-2-[5-amino-1-(5-phospho-beta-D-ribosyl)imidazole-4-carboxamido]succinate = 5-amino-1-(5-phospho-beta-D-ribosyl)imidazole-4-carboxamide + fumarate [RHEA:23920]
  N(6)-(1,2-dicarboxyethyl)-AMP = fumarate + AMP [RHEA:16853]

Sub-pathway: formate from 10-formyl-5,6,7,8-tetrahydrofolate
Step 1 of 1: formyltetrahydrofolate deformylase (EC 3.5.1.10). Genes: purU (APR41_03190, A0A2N0TXZ0)
  (6R)-10-formyltetrahydrofolate + H2O = (6S)-5,6,7,8-tetrahydrofolate + formate + H(+) [RHEA:19833]

Pathway: IMP biosynthesis via de novo pathway (purine metabolism) in Salegentibacter salinarum.
